A KEGG organism pathway
Organism: Pediococcus claussenii (Prokaryotes > Bacteria > Bacilli > Pediococcus)
Derived from the reference map by orthology, which does not show that the pathway is active here.

[Reactions]
5-Amino-6-(5'-phospho-D-ribitylamino)uracil => 5-Amino-6-(1-D-ribitylamino)uracil. 5-Amino-6-(5'-phospho-D-ribitylamino)uracil + H2O <=> 5-Amino-6-(1-D-ribitylamino)uracil + Orthophosphate (R07280, EC 3.1.3.104). Catalysed by 5-amino-6-(5-phospho-D-ribitylamino)uracil phosphatase: PECL_1027.
Riboflavin => FMN. ATP + Riboflavin <=> ADP + FMN (R00549, EC 2.7.1.26). Catalysed by riboflavin kinase / FMN adenylyltransferase: ribF (PECL_977).
FMN => FAD. ATP + FMN <=> Diphosphate + FAD (R00161, EC 2.7.7.2). Catalysed by riboflavin kinase / FMN adenylyltransferase: ribF.
Dimethylallyl diphosphate => Dimethylallyl phosphate. Dimethylallyl diphosphate + H2O <=> Dimethylallyl phosphate + Orthophosphate (R12896, EC 3.6.1.-). Catalysed by ADP-ribose diphosphatase: nudF (PECL_815).
Prenol => Dimethylallyl phosphate. Prenol + ATP <=> Dimethylallyl phosphate + ADP (R12897, EC 2.7.1.-). Catalysed by hydroxyethylthiazole kinase: PECL_1561.

The pathway described above: Riboflavin metabolism - Pediococcus claussenii
KEGG pathway pce00740
Class: Metabolism > Metabolism of cofactors and vitamins
